Organism: Parastagonospora nodorum SN15. Proteins placed by automatic annotation (unreviewed entries).

Sub-pathway: XMP from IMP
Step 1 of 1: IMP dehydrogenase (EC 1.1.1.205). Genes: JI435_004210 (A0A7U2ETR4)
  IMP + NAD(+) + H2O = XMP + NADH + H(+) [RHEA:11708]

Pathway: XMP biosynthesis via de novo pathway (purine metabolism) in Parastagonospora nodorum SN15.
